One subsystem of AGORA2 Yersinia enterocolitica subsp palearctica YE P4, a genome-scale metabolic model of Yersinia enterocolitica subsp palearctica YE P4, version 2.01: 3 reactions and 4 genes.

reaction | equation | compartment | EC | gene rule | PMID
2-Isopentenyl-diphosphate:ATP delta2-isopentenyltransferase | ATP + Dimethylallyl diphosphate + proton ⇌ Isopentenyladenosine-5-triphosphate + Diphosphate | cytosol | - | WP_005156282.1 or YEP4_RS03200 | -
O-Acetyl-L-serine acetate-lyase (adding N6-substituted adenine) | O-Acetyl-L-serine + trans-Zeatin ⇌ Acetate + proton + Lupinate | cytosol | - | WP_005161514.1 or WP_005159009.1 | -
2-Isopentenyl-diphosphate:ADP delta2-isopentenyltransferase | ADP + Dimethylallyl diphosphate + proton ⇌ Isopnetenyladenosine-5-diphosphate + Diphosphate | cytosol | - | WP_005156282.1 or YEP4_RS03200 | -

Subsystem: Zeatin biosynthesis